Organism: Rubrivivax albus. Proteins placed by automatic annotation (unreviewed entries).

Sub-pathway: glutathione from L-cysteine and L-glutamate
Step 1 of 2: glutamate--cysteine ligase (EC 6.3.2.2). Genes: gshA (ENE75_17190, A0A3S2WT20)
  L-cysteine + L-glutamate + ATP = gamma-L-glutamyl-L-cysteine + ADP + phosphate + H(+) [RHEA:13285]
Step 2 of 2: glutathione synthase (EC 6.3.2.3). Genes: gshB (ENE75_12755, A0A3S2U934)
  gamma-L-glutamyl-L-cysteine + glycine + ATP = glutathione + ADP + phosphate + H(+) [RHEA:13557]

Pathway: glutathione biosynthesis (sulfur metabolism) in Rubrivivax albus.
